Organism: Oropetium thomaeum
Source: MapMan bin assignment (PLAZA 5.0)

HAT histone acetyltransferase module (5):
Ot_Chr10_g24081, Ot_Chr1_g20921, Ot_Chr4_g07583, Ot_Chr5_g05372, Ot_Chr5_g15258

DUB histone deubiquitinating module (3):
Ot_Chr5_g05375, Ot_Chr3_g09026, Ot_Chr6_g01871

SPT recruitment module (11):
Ot_Chr10_g18102 Ot_Chr10_gn30323 Ot_Chr10_gn30325 Ot_Chr1_g21025 Ot_Chr2_g15772 Ot_Chr2_g16178 Ot_Chr3_gn33897 Ot_Chr4_g07652 Ot_Chr6_g01932 Ot_Chr6_g09003 Ot_Chr7_g10371

Component CHR5 (2):
Ot_Chr7_g10308, Ot_Un150_gn40249

MapMan bin: RNA biosynthesis > RNA polymerase II-dependent transcription > transcription co-activation > SAGA complex
Identifier: 15.3.4.3
Parent bin: RNA biosynthesis > RNA polymerase II-dependent transcription > transcription co-activation
Child terms with annotated genes: RNA biosynthesis > RNA polymerase II-dependent transcription > transcription co-activation > SAGA complex > HAT histone acetyltransferase module (5); RNA biosynthesis > RNA polymerase II-dependent transcription > transcription co-activation > SAGA complex > DUB histone deubiquitinating module (3); RNA biosynthesis > RNA polymerase II-dependent transcription > transcription co-activation > SAGA complex > SPT recruitment module (11); RNA biosynthesis > RNA polymerase II-dependent transcription > transcription co-activation > SAGA complex > component CHR5 (2)
